Purine metabolism - Candidatus Nanohalobium constans
KEGG pathway ncon00230
Organism: Candidatus Nanohalobium constans (Prokaryotes > Archaea > Nanohalarchaeota > Nanohalobium)
The steps and any description are KEGG's general ones. This genome's genes are matched to them by orthology.
Class: Metabolism > Nucleotide metabolism

## Deoxyribonucleotide biosynthesis, ADP/GDP/CDP/UDP => dATP/dGTP/dCTP/dUTP (module M00053, partly present)
1) ADP => dADP. dADP + Thioredoxin disulfide + H2O <=> Thioredoxin + ADP (R02017, EC 1.17.4.1). Catalysed by ribonucleoside-diphosphate reductase alpha chain: nrdA (LC1Nh_0497).
2) dADP <=> dATP. ATP + dADP <=> ADP + dATP (R01137, EC 2.7.4.6). Catalysed by nucleoside-diphosphate kinase: ndk (LC1Nh_0198).
3) New starting compound: GDP => dGDP. dGDP + Thioredoxin disulfide + H2O <=> GDP + Thioredoxin (R02019, EC 1.17.4.1). Catalysed by ribonucleoside-diphosphate reductase alpha chain: nrdA.
4) dGDP <=> dGTP. ATP + dGDP <=> ADP + dGTP (R01857, EC 2.7.4.6). Catalysed by nucleoside-diphosphate kinase: ndk.
5) New starting compound: CDP => dCDP. dCDP + Thioredoxin disulfide + H2O <=> Thioredoxin + CDP (R02024, EC 1.17.4.1). Catalysed by ribonucleoside-diphosphate reductase alpha chain: nrdA.
6) dCDP => dCTP. ATP + dCDP <=> ADP + dCTP (R02326, EC 2.7.4.6). Catalysed by nucleoside-diphosphate kinase: ndk.
7) New starting compound: UDP => dUDP. dUDP + Thioredoxin disulfide + H2O <=> Thioredoxin + UDP (R02018, EC 1.17.4.1). Catalysed by ribonucleoside-diphosphate reductase alpha chain: nrdA.
8) dUDP => dUTP. ATP + dUDP <=> ADP + dUTP (R02331, EC 2.7.4.6). Catalysed by nucleoside-diphosphate kinase: ndk.

## Adenine ribonucleotide biosynthesis, IMP => ADP,ATP (module M00049, partly present)
1) IMP => N6-(1,2-Dicarboxyethyl)-AMP. Reaction R01135. No gene is listed for this step.
2) N6-(1,2-Dicarboxyethyl)-AMP => AMP. Reaction R01083. No gene is listed for this step.
3) AMP <=> ADP. ATP + AMP <=> 2 ADP (R00127, EC 2.7.4.3). Catalysed by adenylate kinase: adk (LC1Nh_0845); adenylate kinase: LC1Nh_0358.
4) ADP <=> ATP. ATP + NDP <=> ADP + Nucleoside triphosphate (R00331, EC 2.7.4.6). Catalysed by nucleoside-diphosphate kinase: ndk.

## Further reactions
- GDP <=> GTP. ATP + GDP <=> ADP + GTP (R00330, EC 2.7.4.6). Catalysed by nucleoside-diphosphate kinase: ndk.
- dAMP <=> dADP. ATP + dAMP <=> ADP + dADP (R01547, EC 2.7.4.3). Catalysed by adenylate kinase: adk; adenylate kinase: LC1Nh_0358.
- ADP => P1,P4-Bis(5'-adenosyl)tetraphosphate. ADP + ATP <=> Orthophosphate + P1,P4-Bis(5'-adenosyl)tetraphosphate (R00126, EC 2.7.7.53). Catalysed by ATP adenylyltransferase: hit (LC1Nh_0111).
- dGTP => dGMP. dGTP + H2O <=> dGMP + Diphosphate (R01855, EC 3.6.1.-). Catalysed by XTP/dITP diphosphohydrolase: rdgB (LC1Nh_0569), rdgB2 (LC1Nh_0776).
- dZDP => dZTP. dZDP + ATP <=> dZTP + ADP (R12853, EC 2.7.4.6). Catalysed by nucleoside-diphosphate kinase: ndk.
- IDP <=> ITP. ATP + IDP <=> ADP + ITP (R00722, EC 2.7.4.6). Catalysed by nucleoside-diphosphate kinase: ndk.
- ITP => IMP. ITP + H2O <=> IMP + Diphosphate (R00720, EC 3.6.1.66). Catalysed by XTP/dITP diphosphohydrolase: rdgB, rdgB2.
- alpha-D-Ribose 1-phosphate <=> D-Ribose 5-phosphate (R01057, EC 5.4.2.2). Catalysed by phosphomannomutase / phosphoglucomutase: LC1Nh_0113, pmm (LC1Nh_1152).
- XTP => Xanthosine 5'-phosphate. XTP + H2O <=> Xanthosine 5'-phosphate + Diphosphate (R02720, EC 3.6.1.66). Catalysed by XTP/dITP diphosphohydrolase: rdgB, rdgB2.
- dIDP <=> dITP. ATP + dIDP <=> ADP + dITP (R03530, EC 2.7.4.6). Catalysed by nucleoside-diphosphate kinase: ndk.
- dITP => 2'-Deoxyinosine 5'-phosphate. dITP + H2O <=> 2'-Deoxyinosine 5'-phosphate + Diphosphate (R03531, EC 3.6.1.66). Catalysed by XTP/dITP diphosphohydrolase: rdgB, rdgB2.
- Adenylyl sulfate => P1,P4-Bis(5'-adenosyl)tetraphosphate. Adenylyl sulfate + ATP <=> Sulfate + P1,P4-Bis(5'-adenosyl)tetraphosphate (R01618, EC 2.7.7.53). Catalysed by ATP adenylyltransferase: hit.
